IMP biosynthesis via de novo pathway in Aliivibrio wodanis

Class: Purine metabolism. Proteins placed by automatic annotation (unreviewed entries).

Sub-pathway: IMP from 5-formamido-1-(5-phospho-D-ribosyl)imidazole-4-carboxamide
Step 1 of 1: IMP cyclohydrolase (EC 3.5.4.10); phosphoribosylaminoimidazolecarboxamide formyltransferase (EC 2.1.2.3). Genes: purH (AWOD_I_2489, A0A090INP8)
  IMP + H2O = 5-formamido-1-(5-phospho-D-ribosyl)imidazole-4-carboxamide [RHEA:18445]
  (6R)-10-formyltetrahydrofolate + 5-amino-1-(5-phospho-beta-D-ribosyl)imidazole-4-carboxamide = 5-formamido-1-(5-phospho-D-ribosyl)imidazole-4-carboxamide + (6S)-5,6,7,8-tetrahydrofolate [RHEA:22192]

Sub-pathway: N(1)-(5-phospho-D-ribosyl)glycinamide from 5-phospho-alpha-D-ribose 1-diphosphate
Step 1 of 2: amidophosphoribosyltransferase (EC 2.4.2.14). Genes: purF (AWOD_I_1809, A0A090KJZ0)
  5-phospho-beta-D-ribosylamine + L-glutamate + diphosphate = 5-phospho-alpha-D-ribose 1-diphosphate + L-glutamine + H2O [RHEA:14905]
Step 2 of 2: phosphoribosylamine--glycine ligase (EC 6.3.4.13). Genes: purD (AWOD_I_2490, A0A090IPV8)
  5-phospho-beta-D-ribosylamine + glycine + ATP = N(1)-(5-phospho-beta-D-ribosyl)glycinamide + ADP + phosphate + H(+) [RHEA:17453]

Sub-pathway: N(2)-formyl-N(1)-(5-phospho-D-ribosyl)glycinamide from N(1)-(5-phospho-D-ribosyl)glycinamide (10-formyl THF route)
Step 1 of 1: phosphoribosylglycinamide formyltransferase 1 (EC 2.1.2.2). Genes: purN (AWOD_I_2048, A0A090IS03)
  N(1)-(5-phospho-beta-D-ribosyl)glycinamide + (6R)-10-formyltetrahydrofolate = N(2)-formyl-N(1)-(5-phospho-beta-D-ribosyl)glycinamide + (6S)-5,6,7,8-tetrahydrofolate + H(+) [RHEA:15053]

Sub-pathway: N(2)-formyl-N(1)-(5-phospho-D-ribosyl)glycinamide from N(1)-(5-phospho-D-ribosyl)glycinamide (formate route)
Step 1 of 1: phosphoribosylglycinamide formyltransferase 2 (EC 6.3.1.21). Genes: purT (AWOD_I_1576, A0A090IQL8)
  N(1)-(5-phospho-beta-D-ribosyl)glycinamide + formate + ATP = N(2)-formyl-N(1)-(5-phospho-beta-D-ribosyl)glycinamide + ADP + phosphate + H(+) [RHEA:24829]

Sub-pathway: 5-amino-1-(5-phospho-D-ribosyl)imidazole from N(2)-formyl-N(1)-(5-phospho-D-ribosyl)glycinamide
Step 1 of 2: phosphoribosylformylglycinamidine synthase (EC 6.3.5.3). Genes: purL (AWOD_I_0632, A0A090IJJ0)
  N(2)-formyl-N(1)-(5-phospho-beta-D-ribosyl)glycinamide + L-glutamine + ATP + H2O = 2-formamido-N(1)-(5-O-phospho-beta-D-ribosyl)acetamidine + L-glutamate + ADP + phosphate + H(+) [RHEA:17129]
Step 2 of 2: phosphoribosylformylglycinamidine cyclo-ligase (EC 6.3.3.1). Genes: purM (AWOD_I_2047, A0A090INP5)
  2-formamido-N(1)-(5-O-phospho-beta-D-ribosyl)acetamidine + ATP = 5-amino-1-(5-phospho-beta-D-ribosyl)imidazole + ADP + phosphate + H(+) [RHEA:23032]

Sub-pathway: 5-amino-1-(5-phospho-D-ribosyl)imidazole-4-carboxylate from 5-amino-1-(5-phospho-D-ribosyl)imidazole (N5-CAIR route)
Step 1 of 2: 5-(carboxyamino)imidazole ribonucleotide synthase (EC 6.3.4.18). Genes: purK (AWOD_I_2602, A0A090ITN4)
  5-amino-1-(5-phospho-beta-D-ribosyl)imidazole + hydrogencarbonate + ATP = 5-carboxyamino-1-(5-phospho-D-ribosyl)imidazole + ADP + phosphate + 2 H(+) [RHEA:19317]
Step 2 of 2: 5-(carboxyamino)imidazole ribonucleotide mutase (EC 5.4.99.18). Genes: purE (AWOD_I_2601, A0A090IQ81)
  5-carboxyamino-1-(5-phospho-D-ribosyl)imidazole + H(+) = 5-amino-1-(5-phospho-D-ribosyl)imidazole-4-carboxylate [RHEA:13193]

Sub-pathway: 5-amino-1-(5-phospho-D-ribosyl)imidazole-4-carboxamide from 5-amino-1-(5-phospho-D-ribosyl)imidazole-4-carboxylate
Step 1 of 2: phosphoribosylaminoimidazolesuccinocarboxamide synthase (EC 6.3.2.6). Genes: purC (AWOD_I_1587, A0A090KJD6)
  5-amino-1-(5-phospho-D-ribosyl)imidazole-4-carboxylate + L-aspartate + ATP = (2S)-2-[5-amino-1-(5-phospho-beta-D-ribosyl)imidazole-4-carboxamido]succinate + ADP + phosphate + 2 H(+) [RHEA:22628]
Step 2 of 2: adenylosuccinate lyase (EC 4.3.2.2). Genes: purB (AWOD_I_1904, A0A090KK85)
  N(6)-(1,2-dicarboxyethyl)-AMP = fumarate + AMP [RHEA:16853]
  (2S)-2-[5-amino-1-(5-phospho-beta-D-ribosyl)imidazole-4-carboxamido]succinate = 5-amino-1-(5-phospho-beta-D-ribosyl)imidazole-4-carboxamide + fumarate [RHEA:23920]

Sub-pathway: formate from 10-formyl-5,6,7,8-tetrahydrofolate
Step 1 of 1: formyltetrahydrofolate deformylase (EC 3.5.1.10). Genes: purU (AWOD_I_1832, A0A090IN24)
  (6R)-10-formyltetrahydrofolate + H2O = (6S)-5,6,7,8-tetrahydrofolate + formate + H(+) [RHEA:19833]
